L-arginine biosynthesis in Colletotrichum orbiculare MAFF 240422

Class: Amino-acid biosynthesis. Proteins placed by automatic annotation (unreviewed entries).

Sub-pathway: N(2)-acetyl-L-ornithine from L-glutamate
Step 1 of 4: amino-acid N-acetyltransferase (EC 2.3.1.1). Genes: Cob_v004665 (A0A484FXJ5)
  L-glutamate + acetyl-CoA = N-acetyl-L-glutamate + CoA + H(+) [RHEA:24292]
Step 1 of 4: amino-acid N-acetyltransferase (EC 2.3.1.1); glutamate N-acetyltransferase (EC 2.3.1.35). Genes: Cob_v004497 (N4UU30), Cob_v010996 (A0A484FGQ6)
  L-glutamate + acetyl-CoA = N-acetyl-L-glutamate + CoA + H(+) [RHEA:24292]
  N(2)-acetyl-L-ornithine + L-glutamate = N-acetyl-L-glutamate + L-ornithine [RHEA:15349]
Step 2 of 4: acetylglutamate kinase (EC 2.7.2.8). Genes: Cob_v005722 (A0A484FTH0)
  N-acetyl-L-glutamate + ATP = N-acetyl-L-glutamyl 5-phosphate + ADP [RHEA:14629]

Not placed at a step:
Other members. Genes: Cob_v012012 (N4VT11), Cob_v008017 (A0A484FME5), ARG1 (Cob_v003140, A0A484G2T2)
